# Nucleotide excision repair - Hymenobacter oligotrophus
KEGG pathway hyh03420
Organism: Hymenobacter oligotrophus (Prokaryotes > Bacteria > Bacteroidota > Hymenobacter)
The steps and any description are KEGG's general ones. This genome's genes are matched to them by orthology.
Class: Genetic Information Processing > Replication and repair

Genes
mfd (D3Y59_10965): transcription-repair coupling factor [K03723; EC 5.6.2.4]
uvrA (D3Y59_02665): excinuclease ABC subunit A [K03701]
uvrA (D3Y59_14340): excinuclease ABC subunit UvrA [K03701]
uvrA (D3Y59_15555): excinuclease ABC subunit A [K03701]
uvrB (D3Y59_15895): excinuclease ABC subunit UvrB [K03702]
uvrC (D3Y59_14870): excinuclease ABC subunit UvrC [K03703]
D3Y59_05905: ATP-dependent DNA helicase [K03657; EC 5.6.2.4]
D3Y59_09665: helicase [K03657; EC 5.6.2.4]
polA (D3Y59_14640): DNA polymerase I [K02335; EC 2.7.7.7]
ligA (D3Y59_05050): NAD-dependent DNA ligase LigA [K01972; EC 6.5.1.2]
